Ltb4r2
Organism: Rattus norvegicus (translated from human by orthology)
Identifier: Q924U0
Protein name: Leukotriene B4 receptor 2

Regulation collected from pathway and interaction resources:
1. Akt1 (RAC-alpha serine/threonine-protein kinase) acts on Ltb4r2 [PhosphoSite, SIGNOR, iPTMnet; PMID 22044535, 23928309]
2. Phosphorylation at Thr324 by Akt1 [PhosphoSite, SIGNOR; PMID 22044535]